Nucleotide Metabolism in Kitasatospora aureofaciens DM 1
Subsystem of EMBL GEMs Kitasatospora aureofaciens DM 1, a genome-scale metabolic model of Kitasatospora aureofaciens DM 1. It holds 3 reactions and 4 genes.
The model file names no subsystems; reactions are grouped by the subsystem or pathway that their identifiers have in BiGG, VMH, KEGG or MetaCyc, so a group may be only a fragment of its pathway.

1. Adenylate kinase (Inorganic triphosphate), EC 2.7.4.3
   AMP + Inorganic triphosphate ⇌ ADP + Diphosphate  (cytosol)
   Genes: IE236_RS24955

2. CTP synthase  NH3, EC 6.3.4.2
   ATP + Ammonium + UTP → ADP + CTP + 2 H+ + Phosphate  (cytosol)
   Genes: IE236_RS05650 or WP_063738003.1

3. 5-Methylcytosine aminohydrolase, EC 3.5.4.1
   H+ + H2O + 5-Methylcytosine ⇌ Ammonium + Thymine  (cytosol)
   Genes: tadA